Organism: Lupinus albus
Source: MapMan bin assignment (PLAZA 5.0)

Genes assigned to this bin (3):
- Lalb_Chr04g0248511
- Lalb_Chr07g0181511
- Lalb_Chr12g0200431

MapMan bin: Solute transport > carrier-mediated transport > fatty acid transporter (FAX)
Identifier: 24.2.21
Parent bin: Solute transport > carrier-mediated transport
